# Vesicle trafficking > post-Golgi trafficking > vesicle tethering > RAB-GTPase activities > A-class RAB GTPase

Organism: Utricularia gibba
Source: MapMan bin assignment (PLAZA 5.0)

Genes assigned to this bin (15):
unitig_0.g1378, unitig_21.g20213, unitig_26.g9953, unitig_37.g12861, unitig_46.g18410, unitig_578.g16339, unitig_61.g26449, unitig_736.g22295, unitig_736.g22577, unitig_746.g26828, unitig_747.g21273, unitig_748.g6990, unitig_748.g7604, unitig_749.g13961, unitig_899.g15082

Identifier: 22.3.4.1.1
Parent bin: Vesicle trafficking > post-Golgi trafficking > vesicle tethering > RAB-GTPase activities
